Cell wall organisation > cutin and suberin > cuticular lipid formation
Oryza sativa ssp. japonica, MapMan bin assignment (PLAZA 5.0)

Identifier: 21.9.1
Parent bin: Cell wall organisation > cutin and suberin
Child terms with annotated genes: Cell wall organisation > cutin and suberin > cuticular lipid formation > fatty acyl omega-hydroxylase (CYP86A) (3); Cell wall organisation > cutin and suberin > cuticular lipid formation > fatty acyl in-chain hydroxylase (1); Cell wall organisation > cutin and suberin > cuticular lipid formation > very-long-chain fatty acyl omega-hydroxylase (CYP86B) (1); Cell wall organisation > cutin and suberin > cuticular lipid formation > omega-hydroxy fatty acyl dehydrogenase (2); Cell wall organisation > cutin and suberin > cuticular lipid formation > monoacylglyceryl ester monomer biosynthesis (2); Cell wall organisation > cutin and suberin > cuticular lipid formation > acyl-reduction pathway (9); Cell wall organisation > cutin and suberin > cuticular lipid formation > alkane-forming pathway (13)

Cell wall organisation > cutin and suberin > cuticular lipid formation > fatty acyl omega-hydroxylase (CYP86A) (3):
LOC4336648 LOC4324825 LOC4330250

Cell wall organisation > cutin and suberin > cuticular lipid formation > fatty acyl in-chain hydroxylase (1):
LOC4335759

Cell wall organisation > cutin and suberin > cuticular lipid formation > very-long-chain fatty acyl omega-hydroxylase (CYP86B) (1):
- LOC4348947 (cytochrome P450 86B1)

Cell wall organisation > cutin and suberin > cuticular lipid formation > omega-hydroxy fatty acyl dehydrogenase (2):
- LOC4345513 (protein HOTHEAD)
- LOC4346864 (protein HOTHEAD)

Cell wall organisation > cutin and suberin > cuticular lipid formation > monoacylglyceryl ester monomer biosynthesis (2):
LOC4338997, LOC4324826

Cell wall organisation > cutin and suberin > cuticular lipid formation > acyl-reduction pathway (9):
- LOC4324391 (wax ester synthase/diacylglycerol acyltransferase 11)
- LOC4325602 (wax ester synthase/diacylglycerol acyltransferase 11)
- LOC4325603 (wax ester synthase/diacylglycerol acyltransferase 11)
- LOC4335559 (fatty acyl-CoA reductase 1)
- LOC4335562 (fatty acyl-CoA reductase 1)
- LOC4339567 (wax ester synthase/diacylglycerol acyltransferase 11)
- LOC4346301 (fatty acyl-CoA reductase 1)
- LOC4347887 (putative fatty acyl-CoA reductase 7)
- LOC9267826 (fatty acyl-CoA reductase 1)

Cell wall organisation > cutin and suberin > cuticular lipid formation > alkane-forming pathway (13):
LOC4351805 LOC4347115 LOC4339153 LOC4348869 LOC4330012 LOC4323846 LOC4337583 LOC4331117 LOC4349127 LOC4341702 LOC4330160 LOC4327480 LOC4328496
